One subsystem of EMBL GEMs Bacillus halmapalus DSM 8723, a genome-scale metabolic model of Bacillus halmapalus DSM 8723: 7 reactions and 9 genes.
The model file names no subsystems; reactions are grouped by the subsystem or pathway that their identifiers have in BiGG, VMH, KEGG or MetaCyc, so a group may be only a fragment of its pathway.

1. 3-hydroxyacyl-CoA dehydratase (3-hydroxyisobutyryl-CoA) (mitochondria), EC 4.2.1.17
   H2O + 2-Methylprop-2-enoyl-CoA → (S)-3-Hydroxyisobutyryl-CoA  (cytosol)

2. 2 Methylprop 2 enoyl CoA  2 Methylbut 2 enoyl CoA, EC 4.2.1.17
   H2O + Trans-2-Methylbut-2-enoyl-CoA ⇌ (S)-3-Hydroxy-2-methylbutyryl-CoA  (cytosol)
   Genes: WP_078379475.1 or WP_078381519.1

3. 3 hydroxyacyl CoA dehydrogenase  2 Methylacetoacetyl CoA, EC 1.1.1.35
   Nicotinamide adenine dinucleotide + (S)-3-Hydroxy-2-methylbutyryl-CoA ⇌ H+ + Nicotinamide adenine dinucleotide - reduced + 2-Methyl-3-acetoacetyl-CoA  (cytosol)
   Genes: WP_078379074.1

4. 2-Methylacetyl-CoA thiolase, EC 2.3.1.9
   Coenzyme A + 2-Methyl-3-acetoacetyl-CoA → Acetyl-CoA + Propanoyl-CoA  (cytosol)
   Genes: WP_078379075.1 or WP_078379978.1

5. 2-oxoisovalerate dehydrogenase (acylating; 4-methyl-2-oxopentaoate), EC 1.2.1.25
   4-Methyl-2-oxopentanoate + Coenzyme A + Nicotinamide adenine dinucleotide → CO2 + Nicotinamide adenine dinucleotide - reduced + Isovaleryl-CoA  (cytosol)
   Genes: WP_078379803.1 and WP_078379804.1 and WP_078379805.1 and WP_078379806.1

6. 2-oxoisovalerate dehydrogenase (acylating; 3-methyl-2-oxobutanoate), EC 1.2.1.25
   3-Methyl-2-oxobutanoate + Coenzyme A + Nicotinamide adenine dinucleotide → CO2 + Nicotinamide adenine dinucleotide - reduced + Isobutyryl-CoA  (cytosol)
   Genes: WP_078379803.1 and WP_078379804.1 and WP_078379805.1 and WP_078379806.1

7. 2-oxoisovalerate dehydrogenase (acylating; 3-methyl-2-oxopentanoate), EC 1.2.1.25
   (S)-3-Methyl-2-oxopentanoate + Coenzyme A + Nicotinamide adenine dinucleotide → CO2 + Nicotinamide adenine dinucleotide - reduced + 2-Methylbutanoyl-CoA  (cytosol)
   Genes: WP_078379803.1 and WP_078379804.1 and WP_078379805.1 and WP_078379806.1

Genes: WP_078379475.1, WP_078381519.1, WP_078379074.1, WP_078379075.1, WP_078379978.1, WP_078379803.1, WP_078379804.1, WP_078379805.1, WP_078379806.1

Subsystem: Valine, leucine and isoleucine degradation